# Methane metabolism - Nocardioides euryhalodurans
KEGG pathway noy00680
Organism: Nocardioides euryhalodurans (Prokaryotes > Bacteria > Actinomycetota > Nocardioides)
Projected from a reference pathway through KEGG orthologs, so not all of it need apply to this organism.
Class: Metabolism > Energy metabolism

Serine biosynthesis, glycerate-3P => serine (module M00020, complete in this genome)
Step 1: 3-Phospho-D-glycerate => 3-Phosphonooxypyruvate. 3-Phospho-D-glycerate + NAD+ <=> 3-Phosphonooxypyruvate + NADH + H+ (R01513, EC 1.1.1.95). Catalysed by D-3-phosphoglycerate dehydrogenase / 2-oxoglutarate reductase: EXE57_18210.
Step 2: 3-Phosphonooxypyruvate => O-Phospho-L-serine. O-Phospho-L-serine + 2-Oxoglutarate <=> 3-Phosphonooxypyruvate + L-Glutamate (R04173, EC 2.6.1.52). Catalysed by phosphoserine aminotransferase: EXE57_08970.
Step 3: O-Phospho-L-serine => L-Serine. O-Phospho-L-serine + H2O <=> L-Serine + Orthophosphate (R00582, EC 3.1.3.3). Catalysed by phosphoserine phosphatase: serB (EXE57_01510), EXE57_19260.

F420 biosynthesis, archaea (module M00378, partly present)
Step 1: 5-Amino-6-(1-D-ribitylamino)uracil => 5-Amino-5-(4-hydroxybenzyl)-6-(D-ribitylimino)-5,6-dihydrouracil. 5-Amino-6-(1-D-ribitylamino)uracil + L-Tyrosine + S-Adenosyl-L-methionine <=> 5-Amino-5-(4-hydroxybenzyl)-6-(D-ribitylimino)-5,6-dihydrouracil + Iminoglycine + L-Methionine + 5'-Deoxyadenosine (R12161, EC 2.5.1.147). Catalysed by FO synthase: EXE57_07410.
Step 2: 5-Amino-5-(4-hydroxybenzyl)-6-(D-ribitylimino)-5,6-dihydrouracil => 7,8-Didemethyl-8-hydroxy-5-deazariboflavin. 5-Amino-5-(4-hydroxybenzyl)-6-(D-ribitylimino)-5,6-dihydrouracil + S-Adenosyl-L-methionine <=> 7,8-Didemethyl-8-hydroxy-5-deazariboflavin + Ammonia + L-Methionine + 5'-Deoxyadenosine (R12162, EC 4.3.1.32). Catalysed by FO synthase: EXE57_07410.
Step 3: New starting compound: (2S)-2-Phospholactate => (2S)-Lactyl-2-diphospho-5'-guanosine. (2S)-2-Phospholactate + GTP <=> (2S)-Lactyl-2-diphospho-5'-guanosine + Diphosphate (R09397, EC 2.7.7.68). Catalysed by 2-phospho-L-lactate/phosphoenolpyruvate guanylyltransferase: cofC (EXE57_18415).
Step 4: (2S)-Lactyl-2-diphospho-5'-guanosine + 7,8-Didemethyl-8-hydroxy-5-deazariboflavin => Coenzyme F420-0. 7,8-Didemethyl-8-hydroxy-5-deazariboflavin + (2S)-Lactyl-2-diphospho-5'-guanosine <=> Coenzyme F420-0 + GMP (R09398, EC 2.7.8.28). Catalysed by LPPG:FO 2-phospho-L-lactate transferase: EXE57_06555.
Step 5: Coenzyme F420-0 => Coenzyme F420-1. Coenzyme F420-0 + GTP + L-Glutamate <=> Coenzyme F420-1 + GDP + Orthophosphate (R09399, EC 6.3.2.31). Catalysed by coenzyme F420-0:L-glutamate ligase / coenzyme F420-1:gamma-L-glutamate ligase: cofE (EXE57_06560).
Step 6: Coenzyme F420-1 => Coenzyme F420. Coenzyme F420-1 + GTP + L-Glutamate <=> Coenzyme F420 + GDP + Orthophosphate (R09400, EC 6.3.2.34). Catalysed by coenzyme F420-0:L-glutamate ligase / coenzyme F420-1:gamma-L-glutamate ligase: cofE.

Formaldehyde assimilation, serine pathway (module M00346, partly present)
Step 1: Glycine => L-Serine. 5,10-Methylenetetrahydrofolate + Glycine + H2O <=> Tetrahydrofolate + L-Serine (R00945, EC 2.1.2.1). Catalysed by glycine hydroxymethyltransferase: EXE57_03390.
Step 2: L-Serine => Hydroxypyruvate. L-Serine + Glyoxylate <=> Hydroxypyruvate + Glycine (R00588, EC 2.6.1.45). Catalysed by alanine-glyoxylate transaminase / serine-glyoxylate transaminase / serine-pyruvate transaminase: EXE57_16520, EXE57_18540.
Step 3: Hydroxypyruvate => D-Glycerate. Reaction R01388. No gene is listed for this step.
Step 4: D-Glycerate => 2-Phospho-D-glycerate. Reaction R08572. No gene is listed for this step.
Step 5: 2-Phospho-D-glycerate <=> Phosphoenolpyruvate. 2-Phospho-D-glycerate <=> Phosphoenolpyruvate + H2O (R00658, EC 4.2.1.11). Catalysed by enolase 1/2/3: EXE57_07670.
Step 6: Phosphoenolpyruvate => Oxaloacetate. Reaction R00345. No gene is listed for this step.
Step 7: Oxaloacetate => (S)-Malate. (S)-Malate + NAD+ <=> Oxaloacetate + NADH + H+ (R00342, EC 1.1.1.37). Catalysed by malate dehydrogenase: EXE57_07280.
Step 8: (S)-Malate => L-Malyl-CoA. Reaction R01256. No gene is listed for this step.
Step 9: L-Malyl-CoA => Glyoxylate. L-Malyl-CoA <=> Acetyl-CoA + Glyoxylate (R00473, EC 4.1.3.24). Catalysed by malyl-CoA/(S)-citramalyl-CoA lyase: EXE57_13540.
Step 10: Glyoxylate => Glycine. Reaction R00588 (EXE57_16520, EXE57_18540), as in step 2 of module M00346.

Formaldehyde assimilation, ribulose monophosphate pathway (module M00345, partly present)
Step 1: D-Ribulose 5-phosphate + Formaldehyde => D-arabino-Hex-3-ulose 6-phosphate. Reaction R05338. No gene is listed for this step.
Step 2: D-arabino-Hex-3-ulose 6-phosphate => D-Fructose 6-phosphate. Reaction R05339. No gene is listed for this step.
Step 3: D-Fructose 6-phosphate => D-Fructose 1,6-bisphosphate. ATP + D-Fructose 6-phosphate <=> ADP + D-Fructose 1,6-bisphosphate (R00756, EC 2.7.1.11). Catalysed by ATP-dependent phosphofructokinase / diphosphate-dependent phosphofructokinase: EXE57_19460.
Step 4: D-Fructose 1,6-bisphosphate <=> D-Glyceraldehyde 3-phosphate. D-Fructose 1,6-bisphosphate <=> Glycerone phosphate + D-Glyceraldehyde 3-phosphate (R01068, EC 4.1.2.13). Catalysed by fructose-bisphosphate aldolase, class I: EXE57_03985; fructose-bisphosphate aldolase, class II: fbaA (EXE57_13845).

Further reactions
- 5,10-Methylenetetrahydromethanopterin => 5-Methyl-5,6,7,8-tetrahydromethanopterin. 5,10-Methylenetetrahydromethanopterin + Reduced coenzyme F420 <=> 5-Methyl-5,6,7,8-tetrahydromethanopterin + Coenzyme F420 (R04464, EC 1.5.98.2). Catalysed by 5,10-methylenetetrahydromethanopterin reductase: EXE57_05580.
- Acetate <=> Acetyl-CoA. ATP + Acetate + CoA <=> AMP + Diphosphate + Acetyl-CoA (R00235, EC 6.2.1.1). Catalysed by acetyl-CoA synthetase: acs (EXE57_10310).
- (2R)-O-Phospho-3-sulfolactate => (2R)-3-Sulfolactate. (2R)-O-Phospho-3-sulfolactate + H2O <=> (2R)-3-Sulfolactate + Orthophosphate (R05789, EC 3.1.3.71). Catalysed by 2-phosphosulfolactate phosphatase: EXE57_11410.
- (2R)-3-Sulfolactate => 3-Sulfopyruvate. (2R)-3-Sulfolactate + NAD+ <=> 3-Sulfopyruvate + NADH + H+ (R07136, EC 1.1.1.37). Catalysed by malate dehydrogenase: EXE57_07280.
- D-Fructose 1,6-bisphosphate => D-Fructose 6-phosphate. D-Fructose 1,6-bisphosphate + H2O <=> D-Fructose 6-phosphate + Orthophosphate (R00762, EC 3.1.3.11). Catalysed by fructose-1,6-bisphosphatase II: glpX (EXE57_16185).
- L-Serine => 5,10-Methylenetetrahydromethanopterin. L-Serine + 5,6,7,8-Tetrahydromethanopterin <=> 5,10-Methylenetetrahydromethanopterin + Glycine + H2O (R09099, EC 2.1.2.1). Catalysed by glycine hydroxymethyltransferase: EXE57_03390.
- 2-Phospho-D-glycerate <=> 3-Phospho-D-glycerate (R01518, EC 5.4.2.11). Catalysed by 2,3-bisphosphoglycerate-dependent phosphoglycerate mutase: EXE57_15015.
- Phosphoenolpyruvate => Enolpyruvoyl-2-diphospho-5'-guanosine. Phosphoenolpyruvate + GTP <=> Enolpyruvoyl-2-diphospho-5'-guanosine + Diphosphate (R12646, EC 2.7.7.105). Catalysed by 2-phospho-L-lactate/phosphoenolpyruvate guanylyltransferase: cofC.
- Enolpyruvoyl-2-diphospho-5'-guanosine + 7,8-Didemethyl-8-hydroxy-5-deazariboflavin => Dehydro coenzyme F420-0. Enolpyruvoyl-2-diphospho-5'-guanosine + 7,8-Didemethyl-8-hydroxy-5-deazariboflavin <=> GMP + Dehydro coenzyme F420-0 (R12648, EC 2.7.8.28). Catalysed by LPPG:FO 2-phospho-L-lactate transferase: EXE57_06555.
- Formate => CO2. Formate + NAD+ <=> H+ + CO2 + NADH (R00519, EC 1.17.1.9). Catalysed by formate dehydrogenase major subunit: EXE57_09285; formate dehydrogenase iron-sulfur subunit: EXE57_09280; formate dehydrogenase subunit delta: EXE57_09290; formate dehydrogenase subunit gamma: EXE57_09275.
- Acetyl-CoA => Pyruvate. 2 Reduced ferredoxin + Acetyl-CoA + CO2 + 2 H+ <=> 2 Oxidized ferredoxin + Pyruvate + CoA (R01196, EC 1.2.7.1). Catalysed by pyruvate ferredoxin oxidoreductase alpha subunit: porA (EXE57_05535); pyruvate ferredoxin oxidoreductase beta subunit: EXE57_05540; pyruvate ferredoxin oxidoreductase gamma subunit: EXE57_05530.

Modules complete in this genome
- Serine biosynthesis, glycerate-3P => serine (M00020)
